One subsystem of EMBL GEMs Asticcacaulis benevestitus DSM 16100 ATCC BAA 896, a genome-scale metabolic model of Asticcacaulis benevestitus DSM 16100 ATCC BAA 896: 3 reactions and 1 gene.
The model file names no subsystems; reactions are grouped by the subsystem or pathway that their identifiers have in BiGG, VMH, KEGG or MetaCyc, so a group may be only a fragment of its pathway.

1. FMN reductase  NADPH dependent
   FMN + H+ + NADPH → NADP+ + Flavin mononucleotide reduced  (cytosol)

2. Menaquinol oxidase  71 protons
   2 H+ [cytosol] + 0.5 O2 [cytosol] + Menaquinol 7 [cytosol] → H2O [cytosol] + 2 H+ [extracellular space] + Menaquinone 7 [cytosol]

3. NADH dehydrogenase  Menaquinone 7  no proton
   H+ + NADH + Menaquinone 7 → NAD+ + Menaquinol 7  (cytosol)
   Genes: WP_018083593.1

Subsystem: Membrane bioenergetics